AGORA2 Lactobacillus pobuzihii E100301 KCTC 13174: Alanine and aspartate metabolism
Organism: Lactobacillus pobuzihii E100301 KCTC 13174
7 reactions and 9 genes.
Reactions are grouped by the subsystem they have in other AGORA2 strains.

1. Alanine dehydrogenase (EC 1.4.1.1) (ALAD_R)
   L-alanine + Water + Nicotinamide adenine dinucleotide <-> proton + Nicotinamide adenine dinucleotide - reduced + Ammonium + Pyruvate  (cytoplasm)
   Genes: LACPOB_RS0101535

2. Alanine Racemase (ALAR), EC 5.1.1.1
   L-alanine <-> D-alanine  (cytoplasm)
   Genes: LACPOB_RS0100585

3. D-alanine--D-alanine ligase (EC 6.3.2.4) (ALAALA)
   2 D-alanine + ATP -> ADP + D-Alanyl-D-alanine + proton + hydrogenphosphate  (cytoplasm)

4. Asparagine Synthase (Glutamine-Hydrolysing) (ASNS1), EC 6.3.5.4
   L-aspartate + ATP + L-glutamine + Water -> AMP + L-asparagine + L-glutamate + proton + Diphosphate  (cytoplasm)
   Genes: LACPOB_RS0101955

5. L-Asparagine Amidohydrolase / Cyanoamino Acid Metabolism / Nitrogen Metabolism Ec:3.5.1.1 Ec:3.5.1.38 (r0127)
   L-asparagine + Water -> L-aspartate + Ammonium  (cytoplasm)
   Genes: LACPOB_RS0109595

6. asparagine synthetase (ASNS2), EC 6.3.1.1
   L-aspartate + ATP + Ammonium -> AMP + L-asparagine + proton + Diphosphate  (cytoplasm)
   Genes: LACPOB_RS0108565

7. Aspartate Transaminase (ASPTA), EC 2.6.1.1
   2-Oxoglutarate + L-aspartate <-> L-glutamate + Oxaloacetate  (cytoplasm)
   Genes: LACPOB_RS0110280 or LACPOB_RS0106075 or LACPOB_RS0107445 or LACPOB_RS0107310

Genes: LACPOB_RS0101535, LACPOB_RS0100585, LACPOB_RS0101955, LACPOB_RS0108565, LACPOB_RS0110280, LACPOB_RS0106075, LACPOB_RS0107445, LACPOB_RS0107310, LACPOB_RS0109595